TNF-alpha signaling
Pan troglodytes pathway, WikiPathways WP231
This pathway was inferred from Homo sapiens pathway WP231.gpml (WP231_r137590) with a 98.0% conversion rate.
Classified as: tumor necrosis factor mediated signaling pathway

Tumor necrosis factor alpha (TNFα) is a proinflammatory cytokine involved in various biological processes including regulation of cell proliferation, differentiation, apoptosis and immune response. TNFα is mainly produced by macrophages, also by other tissues including lymphoid cells, mast cells, endothelial cells, fibroblasts and neuronal tissues. TNF was identified as a soluble cytokine produced upon the activation by the immune system and able to exert cytotoxicity on tumor cell lines and cause tumor necrosis in animal models. TNF is primarily produced as a type II transmembrane protein arranged as stable homotrimers. The members of TNFα family exert their cellular effect through two distinct surface receptors of the TNF receptor family, TNFRSF1A (TNF-R1) and TNFRSF1B (TNF-R2). TNF-R1 is ubiquitously expressed, whereas TNF-R2 is found typically on cells of the immune system and is highly regulated. TNF-R1 and TNF-R2 binds membrane-integrated TNF (memTNF) as well as soluble TNF (sTNF) TNF-R1 contains a protein-protein interaction domain, called death domain (DD). This domain interacts with other DD-containing proteins and couples the death receptors to caspase activation and apoptosis. TNF-R2 induces gene expression by a TRAF-2 dependent signaling mechanism and also crosstalk's with TNF-R1. The pleiotropic biological effects of TNF can be attributed to its ability to simultaneously activate multiple signaling pathways in cells. Binding of TNFα to TNF-R1 on the cell surface triggers trimerization of the receptor and exposes intracellular domain of TNF-R1 following the release of an inhibitory protein. This intracellular domain recruits a death-domain containing adaptor protein, TRADD by homophilic interactions. TRADD, which acts as a scaffold protein, recruits TRAF2 and RIPK1 to form a complex , referred to as complex 1.  Complex 1 is believed to be important in NF-κB activation and JNK activation. Complex 1 eventually dissociates from the receptor and integrates FADD and procaspase8 to form a complex referred to as the complex 2. In some cases, FADD/CASP8 association depends on high molecular weight complexes containing unubiquitinated RIPK1 as scaffold. Activated CASP8 induces CASP3 activity and execution of apoptosis. CASP8 activates apoptotic signal through another mechanism involving BID cleavage to truncated BID (tBID). tBID translocates to the mitochondria, increasing its outer membrane permeability. This results in cytochrome C release and activation of other caspases ultimately leading to apoptosis. Reactive oxygen species (ROS) have been found to increase during or after complex 1 and 2 formation to mediate or potentiate apoptosis upon TNF stimulation. TRAF-2 in complex 1 also activates the MAP kinase cascade, that leads to the activation of JNK, which on prolonged activation is believed to mediate both apoptosis and necrotic cell death.  On complex 1 formation, NF-κB regulated anti-apoptotic gene products efficiently block initiation of apoptosis by complex 2. There is evidence of an early attempt to signal for apoptosis, which precedes the activation of NF-κB. The intracellular part of TNF-R1 binds to NSMAF which in turn mediates SMPD2-dependant ceramide production from cell membrane. Ceramide induces membrane permeabilization and apoptosis. This is observed before TNF-R1 internalization and NF-κB activation. This process is repressed on TNF-R1 internalization. This signal however is enough to initiate apoptosis in some cells. Another form of cell death, necrosis, is also mediated through TNF stimulation. On TNF stimulation, deubiquitinated RIPK1 dissociates from complex 1 and recruits RIPK3, FADD and CASP8. RIPK3 is autophosphorylated and phosphorylates RIPK1. Taken together, it has been speculated that RIP1 and RIP3 increase carbohydrate and glutamine metabolism of the cell, leading to increased ROS production and eventual necrosis. Recruitment of CASP8, activation of FADD/RIP1 and apoptosis induction, is blunted when RIPK1 becomes ubiquitinated. IKBKG binds to ubiquitinated RIPK1 to induce the activation of NF-κB, which exerts antiapoptotic effects. Cellular inhibitor of apoptosis, BIRC2 and BIRC3 has E3-ubiquitin ligase activity and functionally interact with TRAF2 and RIPK1  to induce polyubiquitination of RIPK1 upon TNF stimulation. Loss of these inhibitors attenuates TNF-induced NF-κB activation. The adaptor proteins TAB2 and TAB3 bind preferentially to Lys-63 polyubiquitinated RIPK1. This facilitates dimerization of MAP3K7, promoting its phosphorylation and activation. The IKK complex, consisting of CHUK, IKBKB and IKBKG, is recruited to RIP1 through binding of IKBKG to the ubiquitin chain of RIP1. Activated TAK1 directly phosphorylates IKBKB within the activation loop, leading to activation of the IKK complex and NF-κB. Certain regulatory proteins have been known to intercept NF-κB activation at the level of ubiquitinated RIP1. TNFAIP3, an NF-κB inhibitory protein, removes Lys-63 polyubiquitin chain and promotes Lys-48 linked ubiquitination of RIPK1 leading to its degradation and NF-κB signal termination. IKBKG stabilizes the bound polyubiquitinated RIPK1 by inhibiting its degradation, most probably by impairing its interaction with TNFAIP3. OTUD7B is recruited to the activated TNF-R1 and promotes RIP1 deubiquitination, thereby attenuating NF-κB activation. At internalized TNF-receptosomes, RIPK1 is ubiquitinated by endocytic vesicle associated RFFL, inducing RIPK1 degradation, which terminates NF-κB activation. When successful, TNF-induced NF-κB activation induces transcription and expression of genes encoding proinflammatory IL-6, anti-apoptotic factors BIRC2, BIRC3 and BCL-2 homologue BCL2L1. This causes the cell to remain inert to apoptotic stimuli.

Please access this pathway at NetSlim database.

Proteins on this pathway have targeted assays available via the CPTAC Assay Portal.

How the pathway is wired (the order is not curated; it follows the arrows of the diagram):
1. TNFRSF1B leads to TRAF2
2. TRAF2 leads to ROS (dashed line)
3. TRAF2 leads to RIPK1 {P} (Stimulation of TNF receptor 1 with TNF alpha induces the interaction of RIP with TRAF2 via its amino-terminal kinase domain and its central intermediate domain in 293 cells.; Stimulation with TNF alpha also induces the ubiquitination of RIP at Lys-377 by TRAF2 in FLS and HEK293 cells.)
4. TRAF2 leads to MAP4K2
5. TRAF2 leads to TBK1 + BIRC2
6. TRAF2 leads to MAP3K7 {P} (Stimulation with TNF-alpha induces the interaction of TAK1 with TRAF2 in HeLa cells.)
7. RFK leads to CYBA
8. RFK leads to NOX1 (dashed line; RFK mediated activation of NOX1 interacts with NOXO1, TRADD, RIP1 and RAC1 and results in the production of ROS in 293 cells and mouse embryonic fibroblasts.)
9. NSMAF leads to SMPD2 (dashed line)
10. SMPD2 leads to Ceramide (dashed line)
11. Ceramide leads to KSR1 (dashed line)
12. KSR1 leads to RAF1 (Stimulation of TNF-R1 with TNF-alpha induces the interaction and phosphorylation of RAF1 at Thr-268 and Thr-269 (NP_002871.1) by CAP-kinase in HL-60 cells.)
13. RAF1 leads to MAP2K6 (dashed line)
14. TRADD leads to TRAF2
15. TRADD leads to RIPK1 {P} (Stimulation of TNF alpha results in the recruitment of RIP to the death domain of TNF-R1-bound TRADD via its carboxy-terminal death domain in HeLa S3 cells.)
16. RIPK1 {P} leads to MAP3K1
17. RIPK1 {P} leads to MAP2K3 (dashed line)
18. RIPK1 {P} leads to MAP3K3 + IKBKG {Ub}
19. MAP3K1 leads to IKBKB (dashed line)
20. IKBKB leads to CDC37 (Stimulation with TNF-alpha induces the interaction of CDC37 with IKK complex in HeLa and HEK293 cells.)
21. IKBKB leads to HSP90AA1
22. IKBKB leads to NFKBIA {P, PC, Ub} (Stimulation with TNF alpha induces the phosphorylation of NFKBIB at ser-19 and ser-23 by IKK beta in HEK293 cells.)
23. MAP2K3 leads to MAPK3 {P} (dashed line)
24. MAP3K3 leads to IKBKB (Stimulation with TNF-alpha induces the phosphorylation of IKK-2 at ser-177 and ser-181 by MEKK3 in mouse embryonic fibroblasts.)
25. OTUD7B leads to RIPK1 {P} (Recruited CEZANNE to TNF_R1 in response to TNF-alpha promotes deubiquitination of RIP and thereby attenuate NF-kappaB activation.)
26. RIPK1 leads to RIPK1
27. RIPK3 leads to RIPK1 (Stimulation with TNF-alpha induces the phosphorylation of RIP1 by RIP3 in mouse embryonic fibroblasts and 293T cells.)
28. RIPK3 leads to GLUL + PYGL
29. RIPK3 leads to Ca2+ (dashed line; Calcium controls activation of PLA2 which induce a series of events leading to necrotic cell death.)
30. RIPK3 leads to Necrosis (dashed line)
31. GLUL leads to ROS (dashed line; Stimulation with TNF alpha enhances the activation of GLULwhich mediated ROS production and necrosis.)
32. ROS leads to Necrosis (dashed line)
33. Ca2+ leads to PLA2 (dashed line)
34. PLA2 leads to Arachidonic acid (dashed line)
35. Arachidonic acid leads to Hydroperoxides (dashed line)
36. Hydroperoxides leads to Necrosis (dashed line)
37. CASP8 leads to BID
38. CASP8 leads to MAP3K14 {P} + Procaspase 3/7
39. BID leads to BAX [mitochondria] (Stimulation of TNF-R1 with TNF-alpha induces the interaction of BH1 domain of BAX with BH-3 domain of BID.)
40. MAP3K14 {P} leads to CHUK {P}
41. CHUK {P} leads to NFKBIA {P, PC, Ub}
42. CHUK {P} leads to NFKB1
43. CHUK {P} leads to PTPRCAP {P} (Stimulation with TNF alpha induces the phosphorylation of RELA at ser-536 by CHUK in HeLa cells.)
44. MT leads to DIABLO (dashed line)
45. MT leads to CY
46. DIABLO leads to RIPK1 (dashed line)
47. DIABLO leads to BIRC3 (Bir3 domain of Smac-mimetic interacts with cIAP and induces cIAPs autoubiquitination and degradation leading to the release of RIPK1 from the activated TNF receptor complex to form a caspase-8-activating complex consisting of RIPK1, FADD, and caspase-8.)
48. BIRC3 leads to TRAF2 (Stimulation of TNF-R2 with TNF alpha induces the ubiquitination of TRAF2 by cIAP1. The RING-domain-dependent ubiquitin protein ligase activity of cIAP1 is essential for the ubiquitination of TRAF2.)
49. CY leads to MT [mitochondria]
50. CY leads to NU
51. MAP4K2 leads to MAP3K1 (Stimulation of TNF-R1 with TNF alpha induces the interaction of COOH-terminal 141 amino acids and PEST3 motif of GCK with amino terminal regulatory domain of MEKK1 in 293 and RAMOS cells.)
52. TBK1 leads to TANK (Stimulation of TNF-R1 with TNF-alpha induces the interaction of TANK with TBK1 in HEK293 cells.)
53. MAP3K7 {P} leads to MAP3K14 {P}
54. (GRB2, SOS1) leads to (KRAS, HRAS, NRAS) (dashed line)
55. (KRAS, HRAS, NRAS) leads to RAF1 (dashed line)
56. CFLAR inhibits FADD (Stimulation of TNF-R1 with TNF-alpha induces the interaction of Casper with FADD.)
57. vesicle -- Ligand
58. TXN leads to MAP3K5
59. MAP3K5 leads to MAP3K5
60. MAP3K5 leads to TRAF2 (Stimulation of TNF-R1 with TNF-alpha induces the interaction of amino- and carboxy-termini of ASK1 with TRAFdomains of TRAF2 in 293 cells.)
61. MAP3K5 leads to MAP2K7 (dashed line)
62. MAP3K5 leads to MAP2K4 (dashed line)
63. MAP2K7 leads to MAPK8 {P}
64. MAP2K4 leads to MAPK8 {P} (Stimulation of TNF-R1 with TNF alpha induces the phosphorylation of JNK by MKK7 and MKK4 at Thr-183 and Tyr-185 in mouse embryonic fibroblasts.)
65. RFFL leads to RIPK1 {P}
66. Pro-CASP8 leads to CASP8 (dashed line)
67. TRAF1 leads to TNFAIP3
68. TNFAIP3 leads to IKBKG {Ub} (Stimulation of TNF-R1 with TNF-alpha induces the interaction of A20 with NEMO in HEK293T cells.)
69. PYGL leads to ROS (dashed line; Stimulation with TNF alpha enhances the activation of PYGL which mediated ROS production and necrosis.)
70. BAD [mitochondria] inhibits BCL2L1 (BCL-XL prevents the binding of truncated BID to BAX. This is prevented by BAD. BAD can displace tBID from BCL-XL.)
71. Cytochrome C [mitochondria] leads to Cytochrome C (dashed line; Stimulation with TNF-alpha induces the translocation of cytochrome C from mitochondria to cytoplasm.)
72. Cytochrome C leads to APAF1 (In presence of a apoptotic signal, the mitochondrial translocated cytochrome C interacts with WD-40 domains of APAF1.)
73. APAF1 leads to CASP9
74. CASP9 leads to Procaspase 3/7
75. Procaspase 3/7 leads to CASP3 (dashed line)
76. DIABLO [mitochondria] -- MT
77. MAPK9 {P} leads to MAPK8 (dashed line)
78. PLK1 leads to IKBKG {Ub}
79. AKT1 {P} leads to CHUK {P}
80. PPP2CA leads to PTPRCAP {P}
81. CUL1 leads to NFKBIA {P, PC, Ub} (Stimulation of TNF alpha induces the complex formation of SKP1, BTRC, FBXW11, Cullin-1 with NFKBIA. This complex ubiquitinates phosphorylated I kappa B alpha in HeLa-S3 cells.)
82. BTRC leads to NFKBIB (Stimulation of TNF-R1 with TNF-alpha induces the interaction of NFKBIA with BTRC in HeLa and HEK293 cells.)
83. MAP3K8 leads to PTPRCAP {P} + REL
84. NFKBIE leads to PTPRCAP {P}
85. PRKCZ leads to PTPRCAP {P} (with CSNK2A1; Stimulation of TNF-R1 with TNF-alpha induces the interaction and phosphorylation of RELA by PKC delta at Ser-311 in mouse embryo fibroblasts and AKI cells.)
86. REL leads to REL (dashed line; Stimulation with TNF alphai nduces the translocation of REL and RELA from cytoplasm to nucleus in 293 cells, COLO205 cells and intestinal microvascular endothelial cells (HIMEC), Human alveolar epitheliacells (HIMEC), Human alveolar epithelial A549 cells, RASFs, HUVECs and bovine endothelial cells as well as mouse embryonic fibroblasts.)
87. REL -> IL6 RNA (transcription/translation)
88. NFKB2 leads to NFKB1 (dashed line; Stimulation with TNF alpha induces the translocaton of NFKBs from cytoplasm to nucleus.)
89. MAPK9 leads to JUN {P} (dashed line)
90. JUN {P} -> CCL2 RNA (transcription/translation)
91. JUN {P} -> SELE RNA (transcription/translation)
92. CREBBP {P} leads to REL (Stimulation of TNF-R1 with TNF-alpha induces the interaction of phosphorylated RELA with CREBBP in HEK 293, COLO205, HCT116 and mouse embryonic fibroblast cells.)
93. REL -> BCL2L1 RNA (transcription/translation)
94. NFKB2 -> BIRC2 RNA (transcription/translation)
95. NFKB2 -> BIRC3 RNA (transcription/translation)

Members (92): MAP2K6, MAP3K5, NFKB2, REL, NFKBIB, KRAS, CASP9, MAP2K7, BAX, PYGL, BIRC3, CREBBP, CDC37, RFFL, NFKBIA, CYBA, TAB1, GLUL, MAP3K8, TRADD, APAF1, HRAS, NOXO1, GRB2, MAPK9, TAB2, SMPD2, DIABLO, NOX1, CASP8, SELE, RAF1, IKBKG, RIPK3, TBK1, CUL1, HSP90AA1, MADD, CFLAR, FBXW11, PTPRCAP, NFKBIE, AKT1, TNFRSF1A, BID, CSNK2A1, TANK, KSR2, IL6, PRKCZ, TNFRSF1B, BCL2L1, PLK1, MAP3K14, TNF, TXN, CCL2, MAPK1, MAP4K2, CHUK, KSR1, MAP2K4, RAC1, BIRC2, RIPK1, OTUD7B, MAPK8, NRAS, TAB3, BTRC, MAP2K3, TNFAIP3, SOS1, TRAF1, FADD, TRAF2, CASP7, CASP3, PSMD2, IKBKB, JUN, MAP3K3, PPP2CA, MAPK3, RFK, NFKB1, BAD, MAP3K7, TRAP1, NSMAF, MAP3K1, SKP1

Compounds: Ceramide (CHEBI:17761), ROS (CHEBI:26523), Hydroperoxides (CHEBI:35923), Arachidonic acid (CHEBI:15843)

Diagram labels: TNF-alpha signaling pathway; LEGEND; mRNA; Protein; Enzyme complex; Protein-protein interaction; Protein-protein dissociation; Leads to through unknown mechanism; Positive regulation of gene expression; Negative regulation of gene expression; Auto catalysis; Acetylation; Deacetylation; Phosphorylation; Dephosphorylation; Sumoylation; Desumoylation; Ubiquitination; Deubiquitination; Methylation; Demethylation; Palmitoylation; Proteolytic cleavage; Transport; Induced catalysis; Induced activation; Small molecule; Molecule; Translocation; Plasma membrane; Cytoplasm; Extracellular; Endosome; Endoplasmic reticulum; Golgi apparatus; Mitochondrion; Nucleus; Apoptosis; Label
Notes on components:
- NOXO1: SH3 domain of NOXO1 interacts with TRADD in mouse embryonic fibroblasts and 293 cells.